Tetrahydrofolate interconversion in Streptomyces solincola

Class: One-carbon metabolism. Proteins placed by automatic annotation (unreviewed entries).

Member: glycine hydroxymethyltransferase (EC 2.1.2.1). Genes: glyA (C6N75_20335, A0A2S9PSL6), glyA (C6N75_13860, A0A2S9PW34), glyA (C6N75_08035, A0A2S9PZE6)
  (6R)-5,10-methylene-5,6,7,8-tetrahydrofolate + glycine + H2O = (6S)-5,6,7,8-tetrahydrofolate + L-serine [RHEA:15481]
Member: methylenetetrahydrofolate reductase (NADH) (EC 1.5.1.54); methylenetetrahydrofolate reductase [NAD(P)H] (EC 1.5.1.20). Genes: metF (C6N75_20495, A0A2S9PSS7), metF (C6N75_12590, A0A2S9PWR9)
  (6S)-5-methyl-5,6,7,8-tetrahydrofolate + NAD(+) = (6R)-5,10-methylene-5,6,7,8-tetrahydrofolate + NADH + H(+) [RHEA:19821]
Member: methylenetetrahydrofolate dehydrogenase (NADP(+)) (EC 1.5.1.5); methenyltetrahydrofolate cyclohydrolase (EC 3.5.4.9). Genes: folD (C6N75_12915, A0A2S9PWL5)
  (6R)-5,10-methylene-5,6,7,8-tetrahydrofolate + NADP(+) = (6R)-5,10-methenyltetrahydrofolate + NADPH [RHEA:22812]
  (6R)-5,10-methenyltetrahydrofolate + H2O = (6R)-10-formyltetrahydrofolate + H(+) [RHEA:23700]
